Organism: Bacteroides muris (ex Afrizal et al. 2022). Proteins placed by automatic annotation (unreviewed entries).

Other members. Genes: E5355_12290 (A0A4S2AQE7)

Pathway: purine nucleoside salvage (purine metabolism) in Bacteroides muris (ex Afrizal et al. 2022).
